# Type II diabetes mellitus - Perognathus longimembris pacificus (Pacific pocket mouse)
KEGG pathway plop04930
Organism: Perognathus longimembris pacificus (Pacific pocket mouse) (Eukaryotes > Animals > Mammals > Rodents)
Genes are placed on KEGG's reference pathway by orthology. The organism may not use every step.
Class: Human Diseases > Endocrine and metabolic disease

[Interactions and regulation (reference wiring, genes placed by orthology)]
- Adipoq acts indirectly on Slc2a4.
- Tnf acts indirectly on Ikbkb, Mapk9/Mapk8/Mapk10 and Mtor.
- Mtor inhibits Irs1 group (Irs1, Irs2, Irs4, 125367642 [IRS3]) by phosphorylation.
- Irs1 group activates Pik3cb group (Pik3cb, Pik3ca, Pik3cd, Pik3r2, Pik3r3, Pik3r1).
- Pik3cb group acts indirectly on Slc2a4, Mtor and Prkcz.
- Prkcz inhibits Irs1 group by phosphorylation.
- Mapk9/Mapk8/Mapk10 inhibits Irs1 group by phosphorylation.
- Mapk9/Mapk8/Mapk10 is linked to Fatty acid (relation type not given).
- Ikbkb inhibits Irs1 group by phosphorylation.
- Ikbkb is linked to Fatty acid (relation type not given).
- Socs1 group (Socs1, Socs2, Socs3, Socs4) inhibits Irs1 group and Insr.
- Insr activates Irs1 and Irs1 group.
- Insr acts indirectly on Mapk3/Mapk1.
- Irs1 activates Pik3cb group.
- Mapk3/Mapk1 acts indirectly on Irs1 group.
- Prkce/Prkcd inhibits Irs1 group by phosphorylation.
- Prkce/Prkcd is linked to D-Glucose (relation type not given).
- Abcc8 is linked to ATP (relation type not given).
- Abcc8 acts indirectly on Cacna1a group (Cacna1a, Cacna1b, Cacna1c, Cacna1d, Cacna1e, Cacna1g).
- Kcnj11 is linked to ATP and Potassium cation (relation type not given).
- Kcnj11 acts indirectly on Cacna1a group.
- Slc2a2 is linked to D-Glucose (relation type not given).
- Hk3 group (Hk3, Hkdc1, Hk1, Hk2, Gck) is linked to D-Glucose (relation type not given).
- Hk3 group acts indirectly on Pkm/Pklr.
- Pkm/Pklr is linked to Pyruvate (relation type not given).

[Genes]
- Hk3 (125341869): hexokinase-3 [K00844; EC 2.7.1.1]
- Hkdc1 (125346404): hexokinase HKDC1 [K00844; EC 2.7.1.1]
- Hk1 (125346406): hexokinase-1 isoform X1 [K00844; EC 2.7.1.1]
- Hk2 (125356388): hexokinase-2 [K00844; EC 2.7.1.1]
- Pkm (125367909): pyruvate kinase PKM isoform X1 [K00873; EC 2.7.1.40]
- Pik3cb (125342393): phosphatidylinositol 4,5-bisphosphate 3-kinase catalytic subunit beta isoform [K00922; EC 2.7.1.153]
- Pik3ca (125351954): phosphatidylinositol 4,5-bisphosphate 3-kinase catalytic subunit alpha isoform [K00922; EC 2.7.1.153]
- Pik3cd (125354550): LOW QUALITY PROTEIN: phosphatidylinositol 4,5-bisphosphate 3-kinase catalytic subunit delta isoform [K00922; EC 2.7.1.153]
- Pik3r2 (125348916): phosphatidylinositol 3-kinase regulatory subunit beta [K02649]
- Pik3r3 (125355095): phosphatidylinositol 3-kinase regulatory subunit gamma [K02649]
- Pik3r1 (125367817): phosphatidylinositol 3-kinase regulatory subunit alpha isoform X1 [K02649]
- Tnf (125352808): tumor necrosis factor [K03156]
- Cacna1a (125348843): voltage-dependent P/Q-type calcium channel subunit alpha-1A [K04344]
- Mapk3 (125340801): mitogen-activated protein kinase 3 [K04371; EC 2.7.11.24]
- Mapk1 (125349325): mitogen-activated protein kinase 1 [K04371; EC 2.7.11.24]
- Mapk9 (125341845): mitogen-activated protein kinase 9 isoform X1 [K04440; EC 2.7.11.24]
- Mapk8 (125346549): mitogen-activated protein kinase 8 isoform X1 [K04440; EC 2.7.11.24]
- Mapk10 (125364712): mitogen-activated protein kinase 10 isoform X1 [K04440; EC 2.7.11.24]
- Insr (125348697): insulin receptor isoform X1 [K04527; EC 2.7.10.1]
- Socs1 (125340643): suppressor of cytokine signaling 1 [K04694]
- Socs2 (125360252): suppressor of cytokine signaling 2 [K04695]
- Socs3 (125365407): suppressor of cytokine signaling 3 [K04696]
- Socs4 (125363645): suppressor of cytokine signaling 4 [K04697]
- Cacna1b (125352032): voltage-dependent N-type calcium channel subunit alpha-1B [K04849]
- Cacna1c (125342716): LOW QUALITY PROTEIN: voltage-dependent L-type calcium channel subunit alpha-1C [K04850]
- Cacna1d (125358578): voltage-dependent L-type calcium channel subunit alpha-1D isoform X1 [K04851]
- Cacna1e (125360245): voltage-dependent R-type calcium channel subunit alpha-1E isoform X1 [K04852]
- Cacna1g (125365648): LOW QUALITY PROTEIN: voltage-dependent T-type calcium channel subunit alpha-1G [K04854]
- Kcnj11 (125361635): ATP-sensitive inward rectifier potassium channel 11 [K05004]
- Abcc8 (125361636): ATP-binding cassette subfamily C (CFTR/MRP) member 8 [K05032]
- Prkcd (125358588): novel protein kinase C delta type [K06068; EC 2.7.11.13]
- Irs2 (125348108): insulin receptor substrate 2 [K07187]
- Slc2a4 (125365553): MFS transporter, SP family, solute carrier family 2 (facilitated glucose transporter), member 4 [K07191]
- Mtor (125354571): serine/threonine-protein kinase mTOR [K07203; EC 2.7.11.1]
- Ikbkb (125339226): inhibitor of nuclear factor kappa-B kinase subunit beta [K07209; EC 2.7.11.10]
- Adipoq (125351896): adiponectin [K07296]
- Slc2a2 (125351982): MFS transporter, SP family, solute carrier family 2 (facilitated glucose transporter), member 2 [K07593]
- Pdx1 (125347613): pancreas/duodenum homeobox protein 1 [K07594]
- Mafa (125360806): LOW QUALITY PROTEIN: transcription factor MafA [K07595]
- Pklr (125359210): pyruvate kinase PKLR isoform X1 [K12406; EC 2.7.1.40]
- Gck (125345524): hexokinase-4 [K12407; EC 2.7.1.2]
- Irs1 (125350245): insulin receptor substrate 1 [K16172]
- 125367642: insulin receptor substrate 3 [K17445]
- Irs4 (125344181): insulin receptor substrate 4 [K17446]
- Prkce (125356479): novel protein kinase C epsilon type [K18050; EC 2.7.11.13]
- Prkcz (125354478): protein kinase C zeta type [K18952; EC 2.7.11.13]
